Clusters of the STRING functional association network
Organism: Papaver somniferum

Epidermal cell fate specification, and Regulation of anthocyanin biosynthetic process: C5167_037738, C5167_013560, C5167_004336, C5167_010292, C5167_033238, C5167_048073, C5167_049814
Flavone and flavonol biosynthesis: C5167_039537, C5167_023882, C5167_008965, C5167_010427, C5167_031833, C5167_032504
Mixed, incl. Animal haem peroxidase, and WD repeat-containing protein WDR44/Dgr2: C5167_019369, C5167_008122, C5167_009112, C5167_033004, C5167_033836, C5167_033006, C5167_048483, C5167_042288, C5167_003108, C5167_042825, C5167_043255, C5167_042338, C5167_047124
Mixed, incl. BURP domain, and Laccase: C5167_033836, C5167_048483, C5167_042288, C5167_003108, C5167_042825, C5167_047124
Animal haem peroxidase, and WD repeat-containing protein WDR44/Dgr2: C5167_019369, C5167_009112, C5167_033004, C5167_033006, C5167_043255
Isopenicillin N synthase-like, Fe(2+) 2OG dioxygenase domain: C5167_036327, C5167_036389, C5167_036628, C5167_039711, C5167_039867, C5167_039866, C5167_016903, C5167_016989, C5167_017434, C5167_040913, C5167_017971, C5167_018146, C5167_017182, C5167_017895, C5167_017898, C5167_018116, C5167_020052, C5167_020277, C5167_020770, C5167_021008, C5167_012592, C5167_014198, C5167_013813, C5167_005950, C5167_004739, C5167_005340, C5167_005944, C5167_021877, C5167_022590, C5167_022589, C5167_024155, C5167_023242, C5167_023255, C5167_023865, C5167_008069, C5167_008024, C5167_009805, C5167_009776, C5167_031793, C5167_032283, C5167_034771, C5167_034774, C5167_034770, C5167_034793, C5167_048403, C5167_049925, C5167_050698, C5167_049937, C5167_051160, C5167_050784, C5167_050697, C5167_000505, C5167_001924, C5167_002604, C5167_043453, C5167_045725
Isopenicillin N synthase-like, Fe(2+) 2OG dioxygenase domain: C5167_036389, C5167_036628, C5167_039711, C5167_039867, C5167_016903, C5167_016989, C5167_017434, C5167_017971, C5167_018146, C5167_017182, C5167_017895, C5167_017898, C5167_018116, C5167_020052, C5167_020277, C5167_021008, C5167_012592, C5167_014198, C5167_013813, C5167_005950, C5167_004739, C5167_005340, C5167_005944, C5167_021877, C5167_022590, C5167_022589, C5167_024155, C5167_023242, C5167_023255, C5167_023865, C5167_008069, C5167_008024, C5167_009805, C5167_009776, C5167_031793, C5167_032283, C5167_034771, C5167_034774, C5167_034770, C5167_034793, C5167_048403, C5167_049925, C5167_050698, C5167_049937, C5167_051160, C5167_050784, C5167_050697, C5167_001924, C5167_002604, C5167_043453, C5167_045725
Isopenicillin N synthase-like, Fe(2+) 2OG dioxygenase domain: C5167_036389, C5167_036628, C5167_039711, C5167_039867, C5167_016903, C5167_016989, C5167_017434, C5167_017971, C5167_018146, C5167_017182, C5167_017895, C5167_017898, C5167_018116, C5167_020052, C5167_020277, C5167_021008, C5167_012592, C5167_014198, C5167_013813, C5167_005950, C5167_004739, C5167_005944, C5167_021877, C5167_022590, C5167_022589, C5167_024155, C5167_023242, C5167_023865, C5167_009805, C5167_031793, C5167_032283, C5167_034771, C5167_034774, C5167_034770, C5167_034793, C5167_048403, C5167_049925, C5167_050698, C5167_049937, C5167_051160, C5167_050784, C5167_050697, C5167_001924, C5167_002604, C5167_045725
Isopenicillin N synthase-like, Fe(2+) 2OG dioxygenase domain: C5167_036389, C5167_036628, C5167_039711, C5167_016903, C5167_016989, C5167_017434, C5167_017971, C5167_018146, C5167_017182, C5167_017895, C5167_017898, C5167_020052, C5167_020277, C5167_021008, C5167_013813, C5167_005950, C5167_004739, C5167_005944, C5167_021877, C5167_022590, C5167_024155, C5167_023242, C5167_023865, C5167_009805, C5167_031793, C5167_032283, C5167_034771, C5167_034774, C5167_034770, C5167_034793, C5167_048403, C5167_049925, C5167_050698, C5167_049937, C5167_051160, C5167_050784, C5167_050697, C5167_001924, C5167_002604, C5167_045725
Isopenicillin N synthase-like, Fe(2+) 2OG dioxygenase domain: C5167_036389, C5167_036628, C5167_016903, C5167_016989, C5167_017971, C5167_018146, C5167_017182, C5167_017895, C5167_017898, C5167_020052, C5167_020277, C5167_013813, C5167_005950, C5167_004739, C5167_005944, C5167_021877, C5167_023865, C5167_009805, C5167_032283, C5167_034771, C5167_034770, C5167_034793, C5167_048403, C5167_049925, C5167_050698, C5167_049937, C5167_051160, C5167_050784, C5167_050697, C5167_001924, C5167_002604, C5167_045725
Glycosyl compound biosynthetic process, and Intestinal absorption: C5167_036389, C5167_017971, C5167_018146, C5167_017182, C5167_017895, C5167_017898, C5167_020277, C5167_005950, C5167_021877, C5167_023865, C5167_009805, C5167_032283, C5167_034771, C5167_034770, C5167_048403, C5167_049925, C5167_050698, C5167_051160, C5167_050697, C5167_001924
Mixed, incl. Glycosyl compound biosynthetic process, and 1-aminocyclopropane-1-carboxylate oxidase activity: C5167_036389, C5167_017895, C5167_017898, C5167_005950, C5167_023865, C5167_009805, C5167_032283, C5167_034770, C5167_049925, C5167_050698, C5167_051160, C5167_050697, C5167_001924
Mixed, incl. 1-aminocyclopropane-1-carboxylate oxidase activity, and Glycosyl compound biosynthetic process: C5167_017895, C5167_017898, C5167_023865, C5167_049925, C5167_051160, C5167_050697
Glycosyl compound biosynthetic process, and Intestinal absorption: C5167_005950, C5167_009805, C5167_032283, C5167_034770, C5167_050698, C5167_001924
Mixed, incl. Phenol-containing compound catabolic process, and Glycosyl compound biosynthetic process: C5167_017971, C5167_018146, C5167_017182, C5167_021877, C5167_034771, C5167_048403
S-glycoside biosynthetic process, and Isopenicillin N synthase-like, Fe(2+) 2OG dioxygenase domain: C5167_016903, C5167_020052, C5167_005944, C5167_049937, C5167_050784, C5167_002604
Diterpenoid biosynthesis, and Cytokinin metabolic process: C5167_038240, C5167_040529, C5167_039230, C5167_017920, C5167_016986, C5167_017146, C5167_017660, C5167_019030, C5167_019487, C5167_021354, C5167_021005, C5167_013873, C5167_014135, C5167_004906, C5167_005262, C5167_023524, C5167_008173, C5167_009277, C5167_010837, C5167_031380, C5167_034737, C5167_034757, C5167_048565, C5167_049768, C5167_050704, C5167_050701, C5167_000999, C5167_001361
Diterpenoid biosynthesis: C5167_040529, C5167_039230, C5167_017146, C5167_019030, C5167_019487, C5167_004906, C5167_023524, C5167_008173, C5167_009277, C5167_010837, C5167_034737, C5167_034757, C5167_048565, C5167_050704, C5167_050701, C5167_000999, C5167_001361
Diterpenoid biosynthesis: C5167_040529, C5167_017146, C5167_019030, C5167_019487, C5167_004906, C5167_023524, C5167_010837, C5167_048565, C5167_050704, C5167_000999, C5167_001361
Ent-kaurene oxidase activity, and Ent-kaurenoate oxidase activity: C5167_040529, C5167_019030, C5167_019487, C5167_010837, C5167_048565
Cytokinin dehydrogenase activity, and IPP transferase: C5167_017920, C5167_021354, C5167_014135, C5167_005262, C5167_031380, C5167_049768
Agglutinin domain, and CS domain: C5167_018622, C5167_019813, C5167_008145, C5167_000142, C5167_046411
Mixed, incl. Hormone catabolic process, and Coumarin biosynthetic process: C5167_021007, C5167_013640, C5167_021704, C5167_008064, C5167_008019, C5167_008466, C5167_034485
Regulation of defense response to insect, and Hydrophobic seed protein domain: C5167_006351, C5167_048357, C5167_002250, C5167_003715, C5167_047237
Mixed, incl. Fatty-acid-binding protein 1, and Gibberellin biosynthetic process: C5167_037658, C5167_038218, C5167_017657, C5167_014154, C5167_010197, C5167_010902, C5167_033714, C5167_001377, C5167_001223, C5167_002919, C5167_044521
Fatty-acid-binding protein 1, and Drug ADME: C5167_037658, C5167_017657, C5167_014154, C5167_010197, C5167_010902
Mixed, incl. Cytokinin dehydrogenase activity, and Phosphorylase superfamily: C5167_039844, C5167_017950, C5167_018147, C5167_021163, C5167_013592, C5167_005949, C5167_024569, C5167_048760, C5167_050453, C5167_051116
Mixed, incl. Cytokinin dehydrogenase activity, and Phosphorylase superfamily: C5167_039844, C5167_013592, C5167_024569, C5167_048760, C5167_050453
Mostly uncharacterized, incl. Gibberellin regulated protein, and Sesquiterpenoid biosynthetic process: C5167_036730, C5167_038024, C5167_036729, C5167_038365, C5167_039565, C5167_040937, C5167_017893, C5167_017894, C5167_018948, C5167_019454, C5167_020907, C5167_011970, C5167_012023, C5167_013525, C5167_015678, C5167_023994, C5167_024492, C5167_025041, C5167_025516, C5167_025698, C5167_008767, C5167_008968, C5167_010556, C5167_010603, C5167_031445, C5167_011374, C5167_031507, C5167_032228, C5167_034696, C5167_048562, C5167_049327, C5167_050058, C5167_000058, C5167_000512, C5167_002952, C5167_042376, C5167_042379, C5167_003690, C5167_045897, C5167_046448, C5167_046707, C5167_047743, DIOX5
Mixed, incl. O-methyltransferase domain, and Glycoside hydrolase, family 35, conserved site: C5167_038024, C5167_039565, C5167_040937, C5167_017894, C5167_020907, C5167_011970, C5167_012023, C5167_013525, C5167_015678, C5167_023994, C5167_024492, C5167_025041, C5167_025516, C5167_025698, C5167_008968, C5167_010556, C5167_010603, C5167_031445, C5167_011374, C5167_032228, C5167_034696, C5167_048562, C5167_049327, C5167_050058, C5167_000058, C5167_000512, C5167_002952, C5167_003690, C5167_045897, C5167_046448, C5167_046707, C5167_047743
Mixed, incl. Glycoside hydrolase, family 35, conserved site, and O-methyltransferase domain: C5167_038024, C5167_039565, C5167_040937, C5167_017894, C5167_020907, C5167_011970, C5167_023994, C5167_025041, C5167_025516, C5167_008968, C5167_031445, C5167_000512, C5167_045897, C5167_046448
Mixed, incl. Galactose binding lectin domain, and Strigolactone metabolic process: C5167_020907, C5167_011970, C5167_025041, C5167_025516, C5167_008968, C5167_000512, C5167_045897, C5167_046448
Mixed, incl. C2H2-type zinc-finger protein AZF1/2/3-like, and PDDEXK-like family of unknown function: C5167_012023, C5167_013525, C5167_015678, C5167_024492, C5167_025698, C5167_010603, C5167_048562, C5167_049327, C5167_050058, C5167_000058, C5167_002952, C5167_003690, C5167_046707
C2H2-type zinc-finger protein AZF1/2/3-like, and Response to anoxia: C5167_012023, C5167_013525, C5167_015678, C5167_024492, C5167_049327
Mixed, incl. Herpesvirus UL139, cytomegalovirus, and Probable E3 ubiquitin-protein ligase XERICO-like: C5167_036730, C5167_036729, C5167_038365, C5167_017893, C5167_018948, C5167_019454, C5167_008767, C5167_031507, C5167_042376, C5167_042379, DIOX5
Gibberellin regulated protein, and Zinc finger protein CONSTANS-like: C5167_036730, C5167_017893, C5167_031507, C5167_042376, C5167_042379, DIOX5
Herpesvirus UL139, cytomegalovirus, and Probable E3 ubiquitin-protein ligase XERICO-like: C5167_036729, C5167_038365, C5167_018948, C5167_019454, C5167_008767
Mixed, incl. WAT1-related protein, and Heavy metal-associated isoprenylated plant protein 4/7/8/17/18/19: C5167_039015, C5167_040290, C5167_013243, C5167_006222, C5167_006223, C5167_006508, C5167_023447, C5167_025364, C5167_025876, C5167_009571, C5167_011078, C5167_011646, C5167_033116, C5167_002973, C5167_042195
Mixed, incl. Heavy metal-associated isoprenylated plant protein 4/7/8/17/18/19, and Lethal giant larvae(Lgl) like, C-terminal: C5167_039015, C5167_040290, C5167_013243, C5167_006222, C5167_006508, C5167_023447, C5167_025364, C5167_009571, C5167_011078, C5167_002973
Mixed, incl. Lethal giant larvae(Lgl) like, C-terminal, and Domain of unknown function DUF3741: C5167_040290, C5167_025364, C5167_009571, C5167_011078, C5167_002973
